Folate biosynthesis in Cellulophaga algicola DSM 14237

Genome GCF_000186265.1 (Bacteroidota); 8 of 9 orthologous groups present.

- FolE, GTP cyclohydrolase I (COG0302; EC 3.5.4.16): CELAL_RS02485 (WP_013549335.1, 226 aa), CELAL_RS17365 (WP_013552193.1, 199 aa)
- NIF3, GTP cyclohydrolase II (COG0327; EC 3.5.4.16): CELAL_RS11425 (WP_013551067.1, 364 aa)
- PhoA, Alkaline phosphatase (COG1785; EC 3.1.3.1): CELAL_RS01470 (WP_013549137.1, 376 aa)
- FolB, Dihydroneopterin aldolase (COG1539; EC 4.1.2.25): CELAL_RS07350 (WP_013550269.1, 118 aa)
- FolK, 7,8-dihydro-6-hydroxymethylpterin-pyrophosphokinase (COG0801; EC 2.7.6.3): CELAL_RS10525 (WP_013550890.1, 381 aa)
- FolP, Dihydropteroate synthase (COG0294; EC 2.5.1.15): CELAL_RS02385 (WP_013549316.1, 277 aa)
- FolC, Folylpolyglutamate synthase/Dihydrofolate synthase (COG0285; EC 6.3.2.12;EC 6.3.2.17): CELAL_RS03755 (WP_013549586.1, 403 aa)
- FolA, Dihydrofolate reductase (COG0262; EC 1.5.1.3): CELAL_RS10630 (WP_013550911.1, 166 aa)
Not found in this genome: FolE2 (COG1469)
